Cellular respiration > oxidative phosphorylation > NADH dehydrogenase complex > non-core modules > beta subcomplex > component NDUFB1
Setaria italica, MapMan bin assignment (PLAZA 5.0)

Identifier: 2.4.1.4.2.1
Parent bin: Cellular respiration > oxidative phosphorylation > NADH dehydrogenase complex > non-core modules > beta subcomplex

Genes assigned to this bin (1):
- Seita.6G156700
